# C5-Branched dibasic acid metabolism - Xenorhabdus griffiniae
KEGG pathway xgr00660
Organism: Xenorhabdus griffiniae (Prokaryotes > Bacteria > Enterobacteria > Xenorhabdus)
Derived from the reference map by orthology, which does not show that the pathway is active here.
Only part of this genome's gene assignments is listed here.
Class: Metabolism > Carbohydrate metabolism

## Isoleucine biosynthesis, pyruvate => 2-oxobutanoate (module M00535, partly present)
Step 1: Pyruvate => (R)-2-Methylmalate. Reaction R07399.
Step 2: (R)-2-Methylmalate <=> 2-Methylmaleate. (R)-2-Methylmalate <=> 2-Methylmaleate + H2O (R03896, EC 4.2.1.35). Catalysed by 3-isopropylmalate/(R)-2-methylmalate dehydratase large subunit: QL128_14560; 3-isopropylmalate/(R)-2-methylmalate dehydratase small subunit: QL128_14555.
Step 3: 2-Methylmaleate <=> D-erythro-3-Methylmalate. 2-Methylmaleate + H2O <=> D-erythro-3-Methylmalate (R03898, EC 4.2.1.35). Catalysed by 3-isopropylmalate/(R)-2-methylmalate dehydratase large subunit: QL128_14560; 3-isopropylmalate/(R)-2-methylmalate dehydratase small subunit: QL128_14555.
Step 4: D-erythro-3-Methylmalate <=> 2-Oxobutanoate. 2-Oxobutanoate + CO2 + NADH + H+ <=> D-erythro-3-Methylmalate + NAD+ (R00994, EC 1.1.1.85). Catalysed by 3-isopropylmalate dehydrogenase: leuB (QL128_04110).

## Further reactions
* Pyruvate => (S)-2-Acetolactate. (S)-2-Acetolactate + CO2 <=> 2 Pyruvate (R00226, EC 2.2.1.6). Catalysed by acetolactate synthase I/II/III large subunit: ilvI (QL128_04090), ilvG (QL128_19780); acetolactate synthase I/III small subunit: ilvN (QL128_04085); acetolactate synthase II small subunit: ilvM (QL128_19775).
* Itaconate <=> Itaconyl-CoA. ATP + Itaconate + CoA <=> ADP + Orthophosphate + Itaconyl-CoA (R02404, EC 6.2.1.5). Catalysed by succinyl-CoA synthetase alpha subunit: sucD (QL128_13355); succinyl-CoA synthetase beta subunit: sucC (QL128_13360).
